Organism: Anaerorhabdus furcosa. Proteins placed by automatic annotation (unreviewed entries).

Sub-pathway: D-ribulose 5-phosphate from D-glucose 6-phosphate (oxidative stage)
Step 1 of 3: glucose-6-phosphate dehydrogenase (NADP(+)) (EC 1.1.1.49); glucose-6-phosphate dehydrogenase [NAD(P)(+)] (EC 1.1.1.363). Genes: zwf (SAMN02745191_0796, A0A1T4L9H6)
  D-glucose 6-phosphate + NADP(+) = 6-phospho-D-glucono-1,5-lactone + NADPH + H(+) [RHEA:15841]
Step 3 of 3: phosphogluconate dehydrogenase (NADP(+)-dependent, decarboxylating) (EC 1.1.1.44). Genes: SAMN02745191_0795 (A0A1T4L9P3), SAMN02745191_1317 (A0A1T4MM56)
  6-phospho-D-gluconate + NADP(+) = D-ribulose 5-phosphate + CO2 + NADPH [RHEA:10116]

Pathway: pentose phosphate pathway (carbohydrate degradation) in Anaerorhabdus furcosa.
